L-methionine biosynthesis via de novo pathway in Paraconexibacter algicola

Class: Amino-acid biosynthesis. Proteins placed by automatic annotation (unreviewed entries).

Sub-pathway: L-homoserine from L-aspartate
Step 1 of 3: aspartate kinase (EC 2.7.2.4). Genes: C7Y72_00640 (A0A2T4UN69)
  L-aspartate + ATP = 4-phospho-L-aspartate + ADP [RHEA:23776]
Step 2 of 3: aspartate-semialdehyde dehydrogenase (EC 1.2.1.11). Genes: asd (C7Y72_00635, A0A2T4UGB4)
  L-aspartate 4-semialdehyde + phosphate + NADP(+) = 4-phospho-L-aspartate + NADPH + H(+) [RHEA:24284]
Step 3 of 3: homoserine dehydrogenase (EC 1.1.1.3). Genes: C7Y72_15945 (A0A2T4UFE8)
  L-homoserine + NAD(+) = L-aspartate 4-semialdehyde + NADH + H(+) [RHEA:15757]
  L-homoserine + NADP(+) = L-aspartate 4-semialdehyde + NADPH + H(+) [RHEA:15761]

Sub-pathway: L-methionine from L-homocysteine (MetH route)
Step 1 of 1: methionine synthase (EC 2.1.1.13). Genes: C7Y72_16690 (A0A2T4UFL8)
  (6S)-5-methyl-5,6,7,8-tetrahydrofolate + L-homocysteine = (6S)-5,6,7,8-tetrahydrofolate + L-methionine [RHEA:11172]

Sub-pathway: O-succinyl-L-homoserine from L-homoserine
Step 1 of 1: homoserine O-succinyltransferase (EC 2.3.1.46). Genes: metXS (C7Y72_21250, A0A2T4UBL2)
  L-homoserine + succinyl-CoA = O-succinyl-L-homoserine + CoA [RHEA:22008]
